# Protein homeostasis > autophagy > nucleation complexes > complex-I component ATG14

Organism: Tarenaya hassleriana
Source: MapMan bin assignment (PLAZA 5.0)

Genes assigned to this bin (3):
- THA.LOC104813136
- THA.LOC104816946
- THA.LOC104806068

Identifier: 19.3.2.5
Parent bin: Protein homeostasis > autophagy > nucleation complexes
